# Phospholipase D signaling pathway - Odocoileus virginianus (white-tailed deer)
KEGG pathway ovr04072
Organism: Odocoileus virginianus (white-tailed deer) (Eukaryotes > Animals > Mammals > Artiodactyla)
Derived from the reference map by orthology, which does not show that the pathway is active here.
Class: Environmental Information Processing > Signal transduction

Phospholipase D (PLD) is an essential enzyme responsible for the production of the lipid second messenger phosphatidic acid (PA), which is involved in fundamental cellular processes, including membrane trafficking, actin cytoskeleton remodeling, cell proliferation and cell survival. PLD activity can be stimulated by a large number of cell surface receptors and is elaborately regulated by intracellular factors, including protein kinase C isoforms, small GTPases of the ARF, Rho and Ras families and the phosphoinositide, phosphatidylinositol 4,5-bisphosphate (PIP2). The PLD-produced PA activates signaling proteins and acts as a node within the membrane to which signaling proteins translocate. Several signaling proteins, including Raf-1 and mTOR, directly bind PA to mediate translocation or activation, respectively.

Interactions and regulation (reference wiring, genes placed by orthology):
* EGF activates EGFR group (EGFR, PDGFRA, PDGFRB, KIT, INSR).
* EGFR group activates GRB2, SHC1 group (SHC1, SHC2, SHC3, SHC4), GAB1/GAB2, PTPN11/110124975 [PTPN11] and PIK3CA group (PIK3CA, PIK3CD, PIK3R3, PIK3R2, PIK3R1).
* SHC1 group activates SOS2/SOS1.
* SOS2/SOS1 activates HRAS group (HRAS, KRAS, NRAS, MRAS, RRAS, RRAS2).
* HRAS group activates RALGDS.
* RALGDS activates RALA/RALB.
* RALA/RALB activates PLD1/PLD2.
* PLD1/PLD2 activates Phosphatidate.
* Phosphatidate activates MTOR, SPHK2/SPHK1, RAF1 and PIP5K1A group (PIP5K1A, PIP5K1C, PIP5K1B, 139029677 [PIP5K]).
* RAF1 activates MAP2K1/MAP2K2 by phosphorylation.
* MAP2K1/MAP2K2 activates MAPK3/MAPK1/110134021 [ERK] by phosphorylation.
* SPHK2/SPHK1 activates Sphingosine 1-phosphate.
* PIP5K1A group activates 1-Phosphatidyl-D-myo-inositol 4,5-bisphosphate.
* 1-Phosphatidyl-D-myo-inositol 4,5-bisphosphate activates PLD1/PLD2.
* GRB2 activates SOS2/SOS1.
* PTPN11/110124975 [PTPN11] activates SOS2/SOS1.
* GAB1/GAB2 activates SOS2/SOS1.
* PIK3CA group activates Phosphatidylinositol-3,4,5-trisphosphate.
* Phosphatidylinositol-3,4,5-trisphosphate activates AKT1/AKT3/AKT2, ARF1/ARF6/110124758 [ARF1_2] and RHOA.
* AKT1/AKT3/AKT2 inhibits TSC1/TSC2 by phosphorylation.
* TSC1/TSC2 inhibits RHEB.
* RHEB activates MTOR.
* RHOA activates PLD1/PLD2.
* ARF1/ARF6/110124758 [ARF1_2] activates PLD1/PLD2.
* PDGFA group (PDGFA, PDGFB, PDGFC, PDGFD) activates EGFR group.
* KITLG activates EGFR group.
* INS activates EGFR group.
* PLCG1/PLCG2 activates D-myo-Inositol 1,4,5-trisphosphate and Diacylglycerol.
* Diacylglycerol activates PRKCA.
* PRKCA activates PLD1/PLD2.
* F2 activates AGTR1 group (AGTR1, F2R, GRM1, GRM2, GRM3, GRM4, GRM5, GRM6, GRM7, GRM8, AVPR1A, AVPR1B, AVPR2, LPAR1, LPAR2, LPAR3, LPAR4, LPAR5, LPAR6, PTGFR, CXCR2, 139034786 [F2R], 110128537 [CXCR1]).
* AGTR1 group indirectly activates PLCB2 group (PLCB2, PLCB1, PLCB3, PLCB4).
* AGTR1 group activates GNA12, GNA13 and GNAS/110145035 [GNAS].
* GNA12 activates PTK2B.
* PTK2B activates RHOA.
* PLCB2 group activates Diacylglycerol.
* GNAS/110145035 [GNAS] activates ADCY1 group (ADCY1, ADCY2, ADCY3, ADCY4, ADCY5, ADCY6, ADCY7, ADCY8, ADCY9).
* ADCY1 group activates 3',5'-Cyclic AMP.
* 3',5'-Cyclic AMP activates RAPGEF3/RAPGEF4.
* RAPGEF3/RAPGEF4 activates RRAS/RRAS2.
* RRAS/RRAS2 activates PLD1/PLD2.
* GNA13 activates PIK3CG/PIK3R5/PIK3R6.
* PIK3CG/PIK3R5/PIK3R6 activates Phosphatidylinositol-3,4,5-trisphosphate.
* Phosphatidylinositol-3,4,5-trisphosphate activates CYTH2 group (CYTH2, CYTH1, CYTH3, CYTH4).
* CYTH2 group activates ARF1/110124758 [ARF1_2].
* ARF1/110124758 [ARF1_2] activates PLD1/PLD2.
* AGT activates AGTR1 group.
* FCER1A/MS4A2/FCER1G activates FYN and SYK.
* FYN activates GAB2 by phosphorylation.
* GAB2 activates PIK3CA group.
* SYK activates GAB2 by phosphorylation.
* AVP activates AGTR1 group.
* Prostaglandin F2alpha activates AGTR1 group.
* 1-Acyl-sn-glycerol 3-phosphate activates AGTR1 group.
* L-Glutamate activates AGTR1 group.
* CXCL8 activates AGTR1 group.

Genes:
* PIP5K1A (110125376): 1-phosphatidylinositol-4-phosphate 5-kinase [K00889; EC 2.7.1.68]
* PIP5K1C (110138354): 1-phosphatidylinositol-4-phosphate 5-kinase [K00889; EC 2.7.1.68]
* PIP5K1B (110149476): 1-phosphatidylinositol-4-phosphate 5-kinase [K00889; EC 2.7.1.68]
* 139029677: 1-phosphatidylinositol-4-phosphate 5-kinase [K00889; EC 2.7.1.68]
* DGKB (110124682): diacylglycerol kinase (ATP) [K00901; EC 2.7.1.107]
* DGKZ (110130061): diacylglycerol kinase (ATP) [K00901; EC 2.7.1.107]
* DGKA (110131477): diacylglycerol kinase (ATP) [K00901; EC 2.7.1.107]
* DGKG (110134039): diacylglycerol kinase (ATP) [K00901; EC 2.7.1.107]
* DGKI (110134726): diacylglycerol kinase (ATP) [K00901; EC 2.7.1.107]
* DGKD (110137501): diacylglycerol kinase (ATP) [K00901; EC 2.7.1.107]
* DGKK (110139465): diacylglycerol kinase (ATP) [K00901; EC 2.7.1.107]
* DGKQ (110140828): diacylglycerol kinase (ATP) [K00901; EC 2.7.1.107]
* DGKE (110143601): diacylglycerol kinase (ATP) [K00901; EC 2.7.1.107]
* DGKH (110145566): diacylglycerol kinase (ATP) [K00901; EC 2.7.1.107]
* PIK3CA (110128409): phosphatidylinositol-4,5-bisphosphate 3-kinase catalytic subunit alpha/beta/delta [K00922; EC 2.7.1.153]
* PIK3CD (110133401): phosphatidylinositol-4,5-bisphosphate 3-kinase catalytic subunit alpha/beta/delta [K00922; EC 2.7.1.153]
* PLPP1 (110136995): phospholipid phosphatase [K01080; EC 3.1.3.4, 3.1.3.113, 3.1.3.114, 3.1.3.115]
* PLPP2 (110142288): phospholipid phosphatase [K01080; EC 3.1.3.4, 3.1.3.113, 3.1.3.114, 3.1.3.115]
* PLPP3 (110144216): phospholipid phosphatase [K01080; EC 3.1.3.4, 3.1.3.113, 3.1.3.114, 3.1.3.115]
* PLD1 (110127741): phospholipase D1/2 [K01115; EC 3.1.4.4]
* PLD2 (110150163): phospholipase D1/2 [K01115; EC 3.1.4.4]
* PLCG1 (110122277): phosphatidylinositol phospholipase C, gamma-1 [K01116; EC 3.1.4.11]
* F2 (110130071): coagulation factor II (thrombin) [K01313; EC 3.4.21.5]
* DNM1 (110125642): dynamin 1/3 [K01528; EC 3.6.5.5]
* DNM3 (110142175): dynamin 1/3 [K01528; EC 3.6.5.5]
* PIK3R3 (110127085): phosphoinositide-3-kinase regulatory subunit alpha/beta/delta [K02649]
* PIK3R2 (110131686): phosphoinositide-3-kinase regulatory subunit alpha/beta/delta [K02649]
* PIK3R1 (110151992): phosphoinositide-3-kinase regulatory subunit alpha/beta/delta [K02649]
* PRKCA (110126191): classical protein kinase C alpha type [K02677; EC 2.7.11.13]
* HRAS (110149624): GTPase HRas [K02833]
* SOS2 (110141951): son of sevenless [K03099]
* SOS1 (110144117): son of sevenless [K03099]
* 139034786: coagulation factor II (thrombin) receptor [K03914]
* F2R (139035546): coagulation factor II (thrombin) receptor [K03914]
* AGTR1 (110136810): angiotensin II receptor type 1 [K04166]
* 110128537: C-X-C chemokine receptor type 2 [K04175]
* AVPR1A (110121974): arginine vasopressin receptor 1A [K04226]
* AVPR1B (110134573): arginine vasopressin receptor 1B [K04227]
* AVPR2 (110136261): arginine vasopressin receptor 2 [K04228]
* PTGFR (110134932): prostaglandin F receptor [K04262]
* LPAR6 (110126701): lysophosphatidic acid receptor 6 [K04273]
* LPAR4 (110144597): lysophosphatidic acid receptor 4 [K04275]
* LPAR1 (110126076): lysophosphatidic acid receptor 1 [K04289]
* LPAR2 (110148500): lysophosphatidic acid receptor 2 [K04291]
* LPAR3 (110135931): lysophosphatidic acid receptor 3 [K04294]
* GNA12 (110146713): guanine nucleotide-binding protein subunit alpha-12 [K04346]
* RAPGEF4 (110138892): Rap guanine nucleotide exchange factor 4 [K04351]
* EGF (110133756): epidermal growth factor [K04357]
* PDGFA (110130402): platelet-derived growth factor subunit A [K04359]
* EGFR (110135620): epidermal growth factor receptor [K04361; EC 2.7.10.1]
* PDGFRA (110149007): (RefSeq) platelet-derived growth factor receptor alpha [K04363; EC 2.7.10.1]
* GRB2 (110132416): growth factor receptor-bound protein 2 [K04364]
* RAF1 (110124147): RAF proto-oncogene serine/threonine-protein kinase [K04366; EC 2.7.11.1]
* MAP2K1 (110126920): mitogen-activated protein kinase kinase 1 [K04368; EC 2.7.12.2]
* MAP2K2 (110138343): mitogen-activated protein kinase kinase 2 [K04369; EC 2.7.12.2]
* MAPK3 (110131754): mitogen-activated protein kinase 1/3 [K04371; EC 2.7.11.24]
* 110134021: mitogen-activated protein kinase 1/3 [K04371; EC 2.7.11.24]
* MAPK1 (110147721): mitogen-activated protein kinase 1/3 [K04371; EC 2.7.11.24]
* AKT1 (110139687): RAC serine/threonine-protein kinase [K04456; EC 2.7.11.1]
* AKT3 (110144907): RAC serine/threonine-protein kinase [K04456; EC 2.7.11.1]
* AKT2 (110150104): RAC serine/threonine-protein kinase [K04456; EC 2.7.11.1]
* RHOA (110152257): Ras homolog gene family, member A [K04513]
* INS (139029588): insulin [K04526]
* INSR (110135611): (RefSeq) insulin receptor isoform X1 [K04527; EC 2.7.10.1]
* GRM1 (110140164): metabotropic glutamate receptor 1 [K04603]
* GRM5 (110129016): metabotropic glutamate receptor 5 [K04604]
* GRM2 (110126426): metabotropic glutamate receptor 2 [K04605]
* GRM3 (110143455): metabotropic glutamate receptor 3 [K04606]
* GRM4 (110140257): metabotropic glutamate receptor 4 [K04607]
* GRM6 (110126441): metabotropic glutamate receptor 6 [K04608]
* GRM7 (110151429): metabotropic glutamate receptor 7 [K04609]
* GRM8 (110143083): metabotropic glutamate receptor 8 [K04610]
* GNAS (110145034): guanine nucleotide-binding protein G(s) subunit alpha [K04632]
* 110145035: guanine nucleotide-binding protein G(s) subunit alpha [K04632]
* GNA13 (110126165): guanine nucleotide-binding protein subunit alpha-13 [K04639]
* SPHK2 (110133810): sphingosine kinase [K04718; EC 2.7.1.91]
* SPHK1 (110152088): sphingosine kinase [K04718; EC 2.7.1.91]
* CXCR2 (110128535): (RefSeq) C-X-C chemokine receptor type 2 isoform X1 [K05050]
* PDGFRB (110132192): (RefSeq) platelet-derived growth factor receptor beta isoform X1 [K05089; EC 2.7.10.1]
* KIT (110148425): (RefSeq) mast\/stem cell growth factor receptor Kit isoform X1 [K05091; EC 2.7.10.1]
* AVP (110130714): arginine vasopressin [K05242]
* PDGFC (110131303): platelet derived growth factor C/D [K05450]
* PDGFD (110141487): platelet derived growth factor C/D [K05450]
* KITLG (110141343): KIT ligand [K05461]
* FYN (110135382): tyrosine-protein kinase Fyn [K05703; EC 2.7.10.2]
* SYK (110137803): spleen tyrosine kinase [K05855; EC 2.7.10.2]
* PLCB2 (110124038): phosphatidylinositol phospholipase C, beta [K05858; EC 3.1.4.11]
* PLCB1 (110140950): phosphatidylinositol phospholipase C, beta [K05858; EC 3.1.4.11]
* PLCB3 (110143609): phosphatidylinositol phospholipase C, beta [K05858; EC 3.1.4.11]
* PLCB4 (110145719): phosphatidylinositol phospholipase C, beta [K05858; EC 3.1.4.11]
* PLCG2 (110150980): phosphatidylinositol phospholipase C, gamma-2 [K05859; EC 3.1.4.11]
* PTK2B (110123709): focal adhesion kinase 2 [K05871; EC 2.7.10.2]
* SHC1 (110149767): SHC-transforming protein 1 [K06279]
* MTOR (110136357): serine/threonine-protein kinase mTOR [K07203; EC 2.7.11.1]
* TSC1 (110148786): tuberous sclerosis 1 [K07206]
* TSC2 (110132893): tuberous sclerosis 2 [K07207]
* RHEB (110124541): Ras homolog enriched in brain [K07208]
* 110124975: tyrosine-protein phosphatase non-receptor type 11 [K07293; EC 3.1.3.48]
* PTPN11 (110144284): tyrosine-protein phosphatase non-receptor type 11 [K07293; EC 3.1.3.48]
* KRAS (110147304): GTPase KRas [K07827]
* NRAS (110126290): GTPase NRas [K07828]
* RRAS (110132332): Ras-related protein R-Ras [K07829]
* RRAS2 (110124481): Ras-related protein R-Ras2 [K07830]
* MRAS (110150448): Ras-related protein M-Ras [K07831]
* RALA (110132183): Ras-related protein Ral-A [K07834]
* RALB (110137933): Ras-related protein Ral-B [K07835]
* 110124758: ADP-ribosylation factor 1/2 [K07937]
* ARF1 (110140802): ADP-ribosylation factor 1/2 [K07937]
* ARF6 (110148502): ADP-ribosylation factor 6 [K07941]
* FCER1G (110146299): high affinity immunoglobulin epsilon receptor subunit gamma [K07983]
* RAPGEF3 (110134617): Rap guanine nucleotide exchange factor 3 [K08014]
* ADCY1 (110151950): adenylate cyclase 1 [K08041; EC 4.6.1.1]
* ADCY2 (110132453): adenylate cyclase 2 [K08042; EC 4.6.1.1]
* ADCY3 (110122844): adenylate cyclase 3 [K08043; EC 4.6.1.1]
* ADCY4 (110129558): adenylate cyclase 4 [K08044; EC 4.6.1.1]
* ADCY5 (110142129): adenylate cyclase 5 [K08045; EC 4.6.1.1]
* ADCY6 (110133181): adenylate cyclase 6 [K08046; EC 4.6.1.1]
* ADCY7 (110150599): adenylate cyclase 7 [K08047; EC 4.6.1.1]
* ADCY8 (110125904): adenylate cyclase 8 [K08048; EC 4.6.1.1]
* ADCY9 (110151852): adenylate cyclase 9 [K08049; EC 4.6.1.1]
* FCER1A (110132651): high affinity immunoglobulin epsilon receptor subunit alpha [K08089]
* MS4A2 (110134410): high affinity immunoglobulin epsilon receptor subunit beta [K08090]
* GAB2 (110151749): GRB2-associated-binding protein 2 [K08091]
* LPAR5 (110128126): lysophosphatidic acid receptor 5 [K08390]
* RALGDS (110148781): ral guanine nucleotide dissociation stimulator [K08732]
* GAB1 (110140956): GRB2-associated-binding protein 1 [K09593]
* AGT (110122350): angiotensinogen [K09821]
* CXCL8 (110131880): interleukin 8 [K10030]
* AGPAT2 (110134157): lysophosphatidate acyltransferase [K13509; EC 2.3.1.51]
* AGPAT1 (110147768): lysophosphatidate acyltransferase [K13509; EC 2.3.1.51]
* AGPAT4 (110127616): lysophosphatidic acid acyltransferase / lysophosphatidylinositol acyltransferase [K13523; EC 2.3.1.51, 2.3.1.-]
* AGPAT3 (110131159): lysophosphatidic acid acyltransferase / lysophosphatidylinositol acyltransferase [K13523; EC 2.3.1.51, 2.3.1.-]
* PLA2G4A (110140707): cytosolic phospholipase A2 [K16342; EC 3.1.1.4]
* PLA2G4F (110146115): cytosolic phospholipase A2 [K16342; EC 3.1.1.4]
* PLA2G4E (110146118): cytosolic phospholipase A2 [K16342; EC 3.1.1.4]
* PLA2G4D (110146123): cytosolic phospholipase A2 [K16342; EC 3.1.1.4]
* PLA2G4B (110146125): cytosolic phospholipase A2 [K16342; EC 3.1.1.4]
* PDGFB (110129985): platelet-derived growth factor subunit B [K17386]
* SHC2 (110142284): SHC-transforming protein 2 [K17447]
* SHC3 (110147051): SHC-transforming protein 3 [K17448]
* SHC4 (110135943): SHC-transforming protein 4 [K17449]
* CYTH2 (110133923): cytohesin [K18441]
* CYTH1 (110139044): cytohesin [K18441]
* CYTH3 (110141630): cytohesin [K18441]
* CYTH4 (110144160): cytohesin [K18441]
* AGPAT5 (110129491): lysophosphatidiate acyltransferase [K19007; EC 2.3.1.51]
* PIK3CG (110134547): phosphatidylinositol-4,5-bisphosphate 3-kinase catalytic subunit gamma [K21289; EC 2.7.1.153]
* PIK3R5 (110121804): phosphoinositide-3-kinase regulatory subunit 5/6 [K21290]
* PIK3R6 (110121819): phosphoinositide-3-kinase regulatory subunit 5/6 [K21290]
* DNM2 (110142937): dynamin 2 [K23484; EC 3.6.5.5]
